CDP-diacylglycerol biosynthesis in Orenia metallireducens

Class: Phospholipid metabolism. Proteins placed by automatic annotation (unreviewed entries).

Sub-pathway: CDP-diacylglycerol from sn-glycerol 3-phosphate
Step 3 of 3: phosphatidate cytidylyltransferase (EC 2.7.7.41). Genes: U472_06470 (A0A1C0AA11), SAMN06265827_102165 (A0A285FMY9)
  a 1,2-diacyl-sn-glycero-3-phosphate + CTP + H(+) = a CDP-1,2-diacyl-sn-glycerol + diphosphate [RHEA:16229]
